Phosphatidylethanolamine biosynthesis in Litoreibacter roseus

Class: Phospholipid metabolism. Proteins placed by automatic annotation (unreviewed entries).

Sub-pathway: phosphatidylethanolamine from CDP-diacylglycerol
Step 2 of 2: phosphatidylserine decarboxylase (EC 4.1.1.65). Genes: psd (KIN_07060, A0A6N6JEJ4)
  a 1,2-diacyl-sn-glycero-3-phospho-L-serine + H(+) = a 1,2-diacyl-sn-glycero-3-phosphoethanolamine + CO2 [RHEA:20828]
